GDP-alpha-D-mannose biosynthesis in Povalibacter uvarum

Class: Nucleotide-sugar biosynthesis. Proteins placed by automatic annotation (unreviewed entries).

Sub-pathway: GDP-alpha-D-mannose from alpha-D-mannose 1-phosphate (GTP route)
Step 1 of 1: mannose-1-phosphate guanylyltransferase (EC 2.7.7.13). Genes: HNQ60_000460 (A0A841HGC4)
  alpha-D-mannose 1-phosphate + GTP + H(+) = GDP-alpha-D-mannose + diphosphate [RHEA:15229]
